Threonine biosynthesis in Thermomonas brevis KACC 16975

Genome GCF_014395425.1 (Gammaproteobacteria); 3 of 3 orthologous groups present.

- ThrB, Homoserine kinase (COG0083; EC 2.7.1.39): H9L17_RS02615 (WP_187570826.1, 310 aa)
  L-homoserine + ATP = O-phospho-L-homoserine + ADP + H(+)
- SrkA, Homoserine kinase (COG2334; EC 2.7.1.39): H9L17_RS03285 (WP_187570938.1, 377 aa)
  L-homoserine + ATP = O-phospho-L-homoserine + ADP + H(+)
- ThrC, Threonine synthase (COG0498; EC 4.2.3.1): H9L17_RS02620 (WP_187570827.1, 429 aa)
  O-phospho-L-homoserine + H2O = L-threonine + phosphate
